TRAF6 mediated induction of NFkB and MAP kinases upon TLR7/8 or 9 activation

Organism: Canis familiaris
Source: Reactome R-CFA-975138

Inferred computationally, by protein orthology, from the curated human pathway; names of forms and residue numbers follow that pathway's proteins.

Part of: MyD88 dependent cascade initiated on endosome
Child pathways:
- MAP kinase activation
- IRAK2 mediated activation of TAK1 complex upon TLR7/8 or 9 stimulation
- IRAK1 recruits IKK complex upon TLR7/8 or 9 stimulation
- TAK1-dependent IKK and NF-kappa-B activation

Evidence (PubMed): 22511786, 18794297

Steps:

1. TRAF6 binds MEKK1
Inputs: TRAF6 + MAP3K1
Outputs: MEKK1:activated TRAF6
Takes place in: cytosol
Activators (+): ECSIT
Where:
  MEKK1:activated TRAF6 = complex of TRAF6, MAP3K1
Evidence (PubMed): 9008162, 9689078, 10465784, 9836645

Members (sub-pathways included) (78): A0A1S7J0A8, A0A8I3NUE4, A0A8I3PFZ3, A0A8I3PGB2, AGER, ALPK1, APP, ATF1, ATF2, CASP8, CHUK, CREB1, DUSP3, DUSP4, DUSP6, ECSIT, FOS, HMGB1, IKBKB, IKBKG, IRAK1, IRAK2, JUN, LOC119877539, LOC119877641, LRRC14, LY96, MAP2K3, MAP2K4, MAP2K6, MAP2K7, MAP3K1, MAP3K7, MAPK1, MAPK10, MAPK11, MAPK14, MAPK3, MAPK7, MAPK8, MAPK9, N4BP1, NFKB2, NFKBIA, NFKBIB, NKIRAS1, NLRC5, NLRX1, NOD1, NOD2, PELI1, PELI2, PELI3, PPP2CA, PPP2CB, PPP2R1A, PPP2R1B, PPP2R5D, RELA, RIPK2, RPS27A, RPS6KA1, RPS6KA2, RPS6KA5, S100A12, TAB1, TAB2, TAB3, TICAM1, TICAM2, TIFA, TLR4, TRAF2, TRAF6, UBA52, UBE2V1, USP14, USP18